A KEGG organism pathway
Organism: Flavobacterium covae (Prokaryotes > Bacteria > Bacteroidota > Flavobacterium)
Projected from a reference pathway through KEGG orthologs, so not all of it need apply to this organism.

Reactions:
  L-Aspartate => 4-Phospho-L-aspartate. ATP + L-Aspartate <=> ADP + 4-Phospho-L-aspartate (R00480, EC 2.7.2.4). Catalysed by aspartate kinase: AWN65_12110.
  Sulfate => Adenylyl sulfate. ATP + Sulfate <=> Diphosphate + Adenylyl sulfate (R00529, EC 2.7.7.4). Catalysed by sulfate adenylyltransferase subunit 1: AWN65_11610; sulfate adenylyltransferase subunit 2: AWN65_11615.
  Pyruvate + L-Aspartate 4-semialdehyde => (2S,4S)-4-Hydroxy-2,3,4,5-tetrahydrodipicolinate. L-Aspartate 4-semialdehyde + Pyruvate <=> (2S,4S)-4-Hydroxy-2,3,4,5-tetrahydrodipicolinate + H2O (R10147, EC 4.3.3.7). Catalysed by 4-hydroxy-tetrahydrodipicolinate synthase: AWN65_03440.
  (2S,4S)-4-Hydroxy-2,3,4,5-tetrahydrodipicolinate => 2,3,4,5-Tetrahydrodipicolinate. 2,3,4,5-Tetrahydrodipicolinate + NAD+ + H2O <=> (2S,4S)-4-Hydroxy-2,3,4,5-tetrahydrodipicolinate + NADH + H+ (R04198, EC 1.17.1.8). Catalysed by 4-hydroxy-tetrahydrodipicolinate reductase: AWN65_08255.
  (2S,4S)-4-Hydroxy-2,3,4,5-tetrahydrodipicolinate => 2,3,4,5-Tetrahydrodipicolinate. 2,3,4,5-Tetrahydrodipicolinate + NADP+ + H2O <=> (2S,4S)-4-Hydroxy-2,3,4,5-tetrahydrodipicolinate + NADPH + H+ (R04199, EC 1.17.1.8). Catalysed by 4-hydroxy-tetrahydrodipicolinate reductase: AWN65_08255.

Other genes on the map:
  AWN65_06325: aspartate-semialdehyde dehydrogenase [K00133; EC 1.2.1.11]

The pathway described above: Monobactam biosynthesis - Flavobacterium covae
KEGG pathway fcv00261
Class: Metabolism > Biosynthesis of other secondary metabolites

Monobactams are beta-lactam antibiotics containing a monocyclic beta-lactam nucleus, which is structurally different from penicillin and cephalosporin core structures with another fused ring. This diagram shows biosynthesis of nocardicin A, a naturally occurring monobactam, via the pentapeptide formed by condensation of L-4-hydroxyphenylglycine (L-pHPG), L-arginine and L-serine. Other naturally occurring monobactams are also shown but the biosynthetic pathway is not yet fully characterized. Sulfazecin and other 3-aminomonobactamic acid derivatives are derived from serine or threonine, and tabtoxinine-beta-lactam is a phytotoxin. Aztreonam, a synthetic monobactam originally isolated as SQ 26,180 from Chromobacterium violaceum, is the first clinically used monobactam.
